Oxidative phosphorylation - Marinitoga sp. 1137
KEGG pathway marn00190
Organism: Marinitoga sp. 1137 (Prokaryotes > Bacteria > Thermotogota > Marinitoga)
Derived from the reference map by orthology, which does not show that the pathway is active here.
Only part of this genome's gene assignments is listed here.
Class: Metabolism > Energy metabolism

## Reactions
  Ubiquinone + NADH + H+ => Ubiquinol + NAD+. Ubiquinone + NADH + H+ + 4 H+ <=> Ubiquinol + NAD+ + 4 H+ (R11945, EC 7.1.1.2). Catalysed by NADH-quinone oxidoreductase subunit B: LN42_03555; NADH-quinone oxidoreductase subunit C: LN42_03560; NADH-quinone oxidoreductase subunit D: LN42_03565; NADH-quinone oxidoreductase subunit E: LN42_05550; NADH-quinone oxidoreductase subunit F: LN42_05545; NADH-quinone oxidoreductase subunit G: LN42_10045; NADH-quinone oxidoreductase subunit H: LN42_03550.

## Other genes on the map
  LN42_03220: V/A-type H+/Na+-transporting ATPase subunit G/H [K02107]
  LN42_08455: F-type H+-transporting ATPase subunit a [K02108]
  LN42_08465: F-type H+-transporting ATPase subunit b [K02109]
  LN42_08460: F-type H+-transporting ATPase subunit c [K02110]
  LN42_08475: ATP F0F1 synthase subunit alpha [K02111; EC 7.1.2.2, 7.2.2.1]
  LN42_08485: ATP F0F1 synthase subunit beta [K02112; EC 7.1.2.2, 7.2.2.1]
  LN42_08470: F-type H+-transporting ATPase subunit delta [K02113]
  LN42_08490: F-type H+-transporting ATPase subunit epsilon [K02114]
  LN42_08480: F-type H+-transporting ATPase subunit gamma [K02115]
  LN42_03190: ATP synthase subunit A [K02117; EC 7.1.2.2, 7.2.2.1]
  LN42_03185: V/A-type H+/Na+-transporting ATPase subunit B [K02118]
  LN42_03215: V/A-type H+/Na+-transporting ATPase subunit C [K02119]
  LN42_03180: V/A-type H+/Na+-transporting ATPase subunit D [K02120]
  LN42_03200: V/A-type H+/Na+-transporting ATPase subunit F [K02122]
  LN42_03210: V/A-type H+/Na+-transporting ATPase subunit I [K02123]
  LN42_03205: V/A-type H+/Na+-transporting ATPase subunit K [K02124]
  LN42_01575: hypothetical protein [K15986; EC 3.6.1.1]

## Modules complete in this genome
  F-type ATPase, prokaryotes and chloroplasts (M00157)
